DTDP-L-rhamnose biosynthesis in Mycolicibacterium vulneris

Class: Carbohydrate biosynthesis. Proteins placed by automatic annotation (unreviewed entries).

Member: dTDP-4-dehydrorhamnose 3,5-epimerase (EC 5.1.3.13). Genes: B8W69_22745 (A0A1X2KRA2)
  dTDP-4-dehydro-6-deoxy-alpha-D-glucose = dTDP-4-dehydro-beta-L-rhamnose [RHEA:16969]
Other members. Genes: B8W69_13570 (A0A1X2L138)
